Chorismate biosynthesis in Flavobacterium weaverense

Class: Metabolic intermediate biosynthesis. Proteins placed by automatic annotation (unreviewed entries).

Sub-pathway: chorismate from D-erythrose 4-phosphate and phosphoenolpyruvate
Step 3 of 7: 3-dehydroquinate dehydratase (EC 4.2.1.10). Genes: aroQ (BC961_2411, A0A3L9ZPX7)
  3-dehydroquinate = 3-dehydroshikimate + H2O [RHEA:21096]
Step 5 of 7: shikimate kinase (EC 2.7.1.71). Genes: aroK (BC961_2494, A0A3L9ZS65)
  shikimate + ATP = 3-phosphoshikimate + ADP + H(+) [RHEA:13121]
Step 6 of 7: 3-phosphoshikimate 1-carboxyvinyltransferase (EC 2.5.1.19). Genes: aroA (BC961_1386, A0A3L9ZWY4)
  3-phosphoshikimate + phosphoenolpyruvate = 5-O-(1-carboxyvinyl)-3-phosphoshikimate + phosphate [RHEA:21256]
Step 7 of 7: chorismate synthase (EC 4.2.3.5). Genes: aroC (BC961_1790, A0A3L9ZUU6)
  5-O-(1-carboxyvinyl)-3-phosphoshikimate = chorismate + phosphate [RHEA:21020]
